ATP-dependent chromatin remodelers

Organism: Plasmodium falciparum
Source: Reactome R-PFA-9932444

Inferred computationally, by protein orthology, from the curated human pathway; names of forms and residue numbers follow that pathway's proteins.

Evidence (PubMed): 16372014, 23911317, 32958894, 15040448, 16263726, 11242054, 28512350, 38081975, 14536084, 11242053, 22952240, 11583616, 16708073, 12419247, 17582821, 17081121, 21358755

Part of: Chromatin organization
Sub-pathways:
- CHD chromatin remodelers

Members (sub-pathways included) (6): PF3D7_0320900, PF3D7_0610400, PF3D7_0617800, PF3D7_1023900, PF3D7_1105000, PF3D7_1333700